# Sulfur metabolism - Collimonas pratensis
KEGG pathway cpra00920
Organism: Collimonas pratensis (Prokaryotes > Bacteria > Betaproteobacteria > Collimonas)
The steps and any description are KEGG's general ones. This genome's genes are matched to them by orthology.
Class: Metabolism > Energy metabolism

Assimilatory sulfate reduction, sulfate => H2S (module M00176, partly present)
(1) Sulfate <=> Adenylyl sulfate. ATP + Sulfate <=> Diphosphate + Adenylyl sulfate (R00529, EC 2.7.7.4). Catalysed by sulfate adenylyltransferase subunit 1: cysN (CPter91_4336); sulfate adenylyltransferase subunit 2: cysD (CPter91_4335).
(2) Adenylyl sulfate => 3'-Phosphoadenylyl sulfate. ATP + Adenylyl sulfate <=> ADP + 3'-Phosphoadenylyl sulfate (R00509, EC 2.7.1.25). Catalysed by adenylylsulfate kinase: cysC (CPter91_2797).
(3) 3'-Phosphoadenylyl sulfate => Sulfite. Thioredoxin + 3'-Phosphoadenylyl sulfate <=> Thioredoxin disulfide + Sulfite + Adenosine 3',5'-bisphosphate (R02021, EC 1.8.4.8). Catalysed by phosphoadenosine phosphosulfate reductase: CPter91_4334.
(4) Sulfite <=> Hydrogen sulfide. Hydrogen sulfide + 3 NADP+ + 3 H2O <=> Sulfite + 3 NADPH + 3 H+ (R00858, EC 1.8.1.2). Catalysed by sulfite reductase (NADPH) hemoprotein beta-component: CPter91_4332.

Dimethylsulfoniopropionate (DMSP) degradation, demethylation pathway, DMSP => methanethiol (module M00990, partly present)
(1) S,S-Dimethyl-beta-propiothetin => 3-(Methylthio)propanoate. Reaction R10333. No gene is listed for this step.
(2) 3-(Methylthio)propanoate => 3-(Methylthio)propanoyl-CoA. ATP + 3-(Methylthio)propanoate + CoA <=> AMP + Diphosphate + 3-(Methylthio)propanoyl-CoA (R10820, EC 6.2.1.44). Catalysed by 3-(methylthio)propionyl---CoA ligase: CPter91_0990, CPter91_3618.
(3) 3-(Methylthio)propanoyl-CoA => 3-(Methylthio)acryloyl-CoA. 3-(Methylthio)propanoyl-CoA + Acceptor <=> 3-(Methylthio)acryloyl-CoA + Reduced acceptor (R11130, EC 1.3.99.41). Catalysed by 3-(methylsulfanyl)propanoyl-CoA dehydrogenase: CPter91_0614, CPter91_3916.
(4) 3-(Methylthio)acryloyl-CoA => Methanethiol + Acetaldehyde. Reaction R10936. No gene is listed for this step.

Further reactions
* L-Serine => O-Acetyl-L-serine. L-Serine + Acetyl-CoA <=> O-Acetyl-L-serine + CoA (R00586, EC 2.3.1.30). Catalysed by serine O-acetyltransferase: cysE (CPter91_3055).
* Sulfite => Sulfate. Sulfite + H2O + 2 Ferricytochrome c <=> Sulfate + 2 Ferrocytochrome c + 2 H+ (R00528, EC 1.8.2.1). Catalysed by sulfite dehydrogenase (cytochrome) subunit A: CPter91_3350.
* Hydrogen sulfide => Polysulfide. n Hydrogen sulfide + n Quinone <=> Polysulfide + n Hydroquinone (R10152, EC 1.8.5.4). Catalysed by sulfide:quinone oxidoreductase: CPter91_3959.
* Thiosulfate => Sulfite. Thiosulfate + Cyanide ion <=> Sulfite + Thiocyanate (R01931, EC 2.8.1.1). Catalysed by thiosulfate/3-mercaptopyruvate sulfurtransferase: CPter91_0848.
* L-Homoserine => O-Succinyl-L-homoserine. Succinyl-CoA + L-Homoserine <=> CoA + O-Succinyl-L-homoserine (R01777, EC 2.3.1.46). Catalysed by homoserine O-acetyltransferase/O-succinyltransferase: metX (CPter91_5162), CPter91_5175.
* Alkanesulfonate => Sulfite. Alkanesulfonate + Reduced FMN + Oxygen <=> Aldehyde + FMN + Sulfite + H2O (R07210, EC 1.14.14.5). Catalysed by FMN reductase: ssuE (CPter91_1490); alkanesulfonate monooxygenase: ssuD (CPter91_1493).
* Dimethyl sulfone => Methanesulfonic acid. Dimethyl sulfone + 2 Reduced FMN + 2 Oxygen <=> Methanesulfonic acid + Formaldehyde + 2 FMN + 2 H2O (R10203, EC 1.14.14.35). Catalysed by dimethylsulfone monooxygenase: sfnG (CPter91_0263).
* Methanesulfonic acid => Sulfite. Methanesulfonic acid + Reduced FMN + Oxygen <=> FMN + Sulfite + H2O + Formaldehyde (R10206, EC 1.14.14.34, 1.14.14.5). Catalysed by FMN reductase: ssuE; alkanesulfonate monooxygenase: ssuD.

Other genes on the map
* CPter91_1489: sulfate ABC transporter, sulfate-binding family protein [K23163]
* cysT (CPter91_1511): sulfate ABC transporter, permease protein CysT [K02046]
* cysW (CPter91_1512): sulfate ABC transporter, permease protein CysW [K02047]
* cysA (CPter91_1513): sulfate ABC transporter, ATP-binding family protein [K02045; EC 7.3.2.3]
* tauA (CPter91_2529): taurine ABC transporter, periplasmic binding protein [K15551]
* CPter91_2531: binding--dependent transport system inner membrane component family protein [K15552]
* CPter91_2530: ABC transporter family protein [K10831; EC 7.6.2.7]
* CPter91_1491: ABC transporter, substrate-binding, aliphatic sulfonates family protein [K15553]
* CPter91_1492: putative aliphatic sulfonates-binding protein [K15553]
* CPter91_1765: substrate binding domain of ABC-type glycine betaine transport system family protein [K15553]
* CPter91_3217: NMT1-like family protein [K15553]
* CPter91_1494: binding--dependent transport system inner membrane component family protein [K15554]
* CPter91_1767: binding--dependent transport system inner membrane component family protein [K15554]
* CPter91_3215: binding--dependent transport system inner membrane component family protein [K15554]
* ssuB (CPter91_1495): aliphatic sulfonates import ATP-binding protein SsuB [K15555; EC 7.6.2.14]
* CPter91_1766: ABC transporter family protein [K15555; EC 7.6.2.14]
* CPter91_3216: ABC transporter family protein [K15555; EC 7.6.2.14]
